Pyruvate metabolism - Caldicellulosiruptor kronotskyensis
KEGG pathway ckn00620
Organism: Caldicellulosiruptor kronotskyensis (Prokaryotes > Bacteria > other Bacillota > Caldicellulosiruptor)
The steps and any description are KEGG's general ones. This genome's genes are matched to them by orthology.
Class: Metabolism > Carbohydrate metabolism

Pyruvate oxidation, pyruvate => acetyl-CoA (module M00307, complete in this genome)
1) Pyruvate + Thiamin diphosphate => 2-(alpha-Hydroxyethyl)thiamine diphosphate. Reaction R00014. No gene is listed for this step.
2) 2-(alpha-Hydroxyethyl)thiamine diphosphate + Enzyme N6-(lipoyl)lysine => [Dihydrolipoyllysine-residue acetyltransferase] S-acetyldihydrolipoyllysine + Thiamin diphosphate. Reaction R03270. No gene is listed for this step.
3) [Dihydrolipoyllysine-residue acetyltransferase] S-acetyldihydrolipoyllysine <=> Acetyl-CoA + Enzyme N6-(dihydrolipoyl)lysine. Acetyl-CoA + Enzyme N6-(dihydrolipoyl)lysine <=> CoA + [Dihydrolipoyllysine-residue acetyltransferase] S-acetyldihydrolipoyllysine (R02569, EC 2.3.1.12). Catalysed by pyruvate dehydrogenase E2 component (dihydrolipoyllysine-residue acetyltransferase): Calkro_1928.
* Alternative to steps 1-3: Pyruvate => Acetyl-CoA. Pyruvate + CoA + NAD+ <=> Acetyl-CoA + CO2 + NADH + H+ (R00209, EC 1.2.1.104). Catalysed by dihydrolipoyl dehydrogenase: Calkro_1927; pyruvate dehydrogenase E2 component (dihydrolipoyllysine-residue acetyltransferase): Calkro_1928. Alternatively: 2 Reduced ferredoxin + Acetyl-CoA + CO2 + 2 H+ <=> 2 Oxidized ferredoxin + Pyruvate + CoA (R01196, EC 1.2.7.1, 1.2.7.11). Catalysed by pyruvate ferredoxin oxidoreductase alpha subunit: Calkro_1778, Calkro_1007; pyruvate ferredoxin oxidoreductase beta subunit: Calkro_1777; pyruvate ferredoxin oxidoreductase delta subunit: Calkro_1779; pyruvate ferredoxin oxidoreductase gamma subunit: Calkro_1780, Calkro_1006; 2-oxoglutarate/2-oxoacid ferredoxin oxidoreductase subunit alpha: Calkro_1598; 2-oxoglutarate/2-oxoacid ferredoxin oxidoreductase subunit beta: Calkro_1597.
4) Enzyme N6-(dihydrolipoyl)lysine <=> Enzyme N6-(lipoyl)lysine. Enzyme N6-(dihydrolipoyl)lysine + NAD+ <=> Enzyme N6-(lipoyl)lysine + NADH + H+ (R07618, EC 1.8.1.4). Catalysed by dihydrolipoyl dehydrogenase: Calkro_1927.

Phosphate acetyltransferase-acetate kinase pathway, acetyl-CoA => acetate (module M00579, complete in this genome)
1) Acetyl-CoA <=> Acetyl phosphate. Acetyl-CoA + Orthophosphate <=> CoA + Acetyl phosphate (R00230, EC 2.3.1.8). Catalysed by phosphate acetyltransferase: Calkro_1216.
2) Acetyl phosphate <=> Acetate. ATP + Acetate <=> ADP + Acetyl phosphate (R00315, EC 2.7.2.1). Catalysed by acetate kinase: Calkro_1217.

Further reactions
* Pyruvate <=> Phosphoenolpyruvate. ATP + Pyruvate + Orthophosphate <=> AMP + Phosphoenolpyruvate + Diphosphate (R00206, EC 2.7.9.1). Catalysed by pyruvate, orthophosphate dikinase: Calkro_1301.
* Phosphoenolpyruvate => Pyruvate. ATP + Pyruvate <=> ADP + Phosphoenolpyruvate (R00200, EC 2.7.1.40). Catalysed by pyruvate kinase: Calkro_1435.
* (S)-Malate <=> Pyruvate. (S)-Malate + NAD+ <=> Pyruvate + CO2 + NADH + H+ (R00214, EC 1.1.1.38). Catalysed by malate dehydrogenase (oxaloacetate-decarboxylating): Calkro_1632.
* Acetyl-CoA => alpha-Isopropylmalate. alpha-Isopropylmalate + CoA <=> Acetyl-CoA + 3-Methyl-2-oxobutanoic acid + H2O (R01213, EC 2.3.3.13). Catalysed by 2-isopropylmalate synthase: Calkro_2140, Calkro_2142.
* Phosphoenolpyruvate => Pyruvate. Nucleoside triphosphate + Pyruvate <=> NDP + Phosphoenolpyruvate (R02320, EC 2.7.1.40). Catalysed by pyruvate kinase: Calkro_1435.
* Oxaloacetate <=> Phosphoenolpyruvate. GTP + Oxaloacetate <=> GDP + Phosphoenolpyruvate + CO2 (R00431, EC 4.1.1.32). Catalysed by phosphoenolpyruvate carboxykinase (GTP): Calkro_2242.
* Oxaloacetate <=> Phosphoenolpyruvate. ITP + Oxaloacetate <=> IDP + Phosphoenolpyruvate + CO2 (R00726, EC 4.1.1.32). Catalysed by phosphoenolpyruvate carboxykinase (GTP): Calkro_2242.
* Oxaloacetate => Pyruvate. Oxaloacetate + 2 Sodium cation <=> Pyruvate + CO2 + 2 Sodium cation (R12212, EC 7.2.4.2). Catalysed by oxaloacetate decarboxylase (Na+ extruding) subunit alpha: Calkro_0328, Calkro_1382; oxaloacetate decarboxylase (Na+ extruding) subunit gamma: Calkro_0329; carboxybiotin decarboxylase: Calkro_0331.
* (S)-Malate <=> Fumarate. (S)-Malate <=> Fumarate + H2O (R01082, EC 4.2.1.2). Catalysed by fumarate hydratase subunit alpha: Calkro_2566; fumarate hydratase subunit beta: Calkro_2137.
* (S)-Lactate <=> Pyruvate. (S)-Lactate + NAD+ <=> Pyruvate + NADH + H+ (R00703, EC 1.1.1.27). Catalysed by L-lactate dehydrogenase: Calkro_0797.
* Ethanol <=> Acetaldehyde. Ethanol + NAD+ <=> Acetaldehyde + NADH + H+ (R00754, EC 1.1.1.1). Catalysed by alcohol dehydrogenase: Calkro_0401.
* (R)-S-Lactoylglutathione => (R)-Lactate. (R)-S-Lactoylglutathione + H2O <=> Glutathione + (R)-Lactate (R01736, EC 3.1.2.6). Catalysed by hydroxyacylglutathione hydrolase: Calkro_0743.

Compounds on the reference map, across all species
Pyruvate; Acetyl-CoA; Acetate; Oxaloacetate; Succinate; Formate; Thiamin diphosphate; Phosphoenolpyruvate; Malonyl-CoA; Acetaldehyde; Fumarate; (S)-Malate; (S)-Lactate; Acetyl phosphate; (R)-Lactate; Acetoacetyl-CoA; (S)-Lactaldehyde; Ethanol; Methylglyoxal; (R)-Lactaldehyde; (R)-2-Hydroxybutane-1,2,4-tricarboxylate; (R)-2-Ethylmalate; alpha-Isopropylmalate; Acetylenedicarboxylate; (R)-S-Lactoylglutathione; 2-Hydroxyethylenedicarboxylate; 2-(alpha-Hydroxyethyl)thiamine diphosphate; Acetyl adenylate; 2-Propylmalate; Enzyme N6-(lipoyl)lysine; Enzyme N6-(dihydrolipoyl)lysine; [Dihydrolipoyllysine-residue acetyltransferase] S-acetyldihydrolipoyllysine

Modules complete in this genome
* Phosphate acetyltransferase-acetate kinase pathway, acetyl-CoA => acetate (M00579)
* Pyruvate oxidation, pyruvate => acetyl-CoA (M00307)

Related pathways
* Glycolysis / Gluconeogenesis; Citrate cycle (TCA cycle); Fatty acid biosynthesis; Alanine, aspartate and glutamate metabolism; Glycine, serine and threonine metabolism; Valine, leucine and isoleucine biosynthesis; Lysine biosynthesis; Glyoxylate and dicarboxylate metabolism; Propanoate metabolism; Butanoate metabolism; Nicotinate and nicotinamide metabolism
